Pathway: Biosynthesis of various plant secondary metabolites - Siccibacter colletis
KEGG pathway scol00999
Organism: Siccibacter colletis (Prokaryotes > Bacteria > Enterobacteria > Siccibacter)
Genes are placed on KEGG's reference pathway by orthology. The organism may not use every step.
Class: Metabolism > Biosynthesis of other secondary metabolites

Reactions
- L-Methionine => S-Adenosyl-L-methionine. Orthophosphate + Diphosphate + S-Adenosyl-L-methionine <=> ATP + L-Methionine + H2O (R00177, EC 2.5.1.6). Catalysed by S-adenosylmethionine synthetase: metK (KFZ77_16280).
- cis-beta-D-Glucosyl-2-hydroxycinnamate => cis-2-Hydroxycinnamate. cis-beta-D-Glucosyl-2-hydroxycinnamate + H2O <=> cis-2-Hydroxycinnamate + D-Glucose (R04998, EC 3.2.1.21). Catalysed by beta-glucosidase: bglX (KFZ77_13050).
- 3-Dehydroshikimate => 3,5-Dehydroshikimate. 3-Dehydroshikimate + NADP+ <=> 3,5-Dehydroshikimate + NADPH + H+ (R12885, EC 1.1.1.25). Catalysed by shikimate dehydrogenase: aroE (KFZ77_01860).

Compounds on the reference map, across all species
S-Adenosyl-L-methionine; Acetyl-CoA; Oxaloacetate; L-Aspartate; L-Methionine; Phosphoenolpyruvate; L-Tryptophan; L-Phenylalanine; L-Tyrosine; Malonyl-CoA; Anthranilate; Agmatine; p-Coumaroyl-CoA; Chorismate; Prephenate; Caffeoyl-CoA; Geranylgeranyl diphosphate; Feruloyl-CoA; trans-Cinnamate; trans,trans-Farnesyl diphosphate; Indole; Shikimate; Coniferyl alcohol; Squalene; Bergaptol; Xanthotoxol; (S)-2,3-Epoxysqualene; 1-O-Galloyl-beta-D-glucose; 3-(2-Hydroxyphenyl)propanoate; Gallate; Scopolin; Bergapten; Scopoletin; trans-2-Hydroxycinnamate; Xanthotoxin; Isopimpinellin; Dihydrocoumarin; 3-Dehydroshikimate; 5-Hydroxyxanthotoxin; Indoleglycerol phosphate; p-Coumaroylagmatine; Pentagalloylglucose; DIMBOA-glucoside; trans-beta-D-Glucosyl-2-hydroxycinnamate; Nicotianamine; (+)-Pinoresinol; cis-2-Hydroxycinnamate; cis-beta-D-Glucosyl-2-hydroxycinnamate; Coumarin; Zeaxanthin; Dronabinol; Cannabidiol; Gramine; Hordatine A; Hordatine B; Crocetin; Crocin; beta-Amyrin; Echinocystic acid; Ginsenoside Rg1; Quillaic acid; Angelicin; Esculetin; Fraxetin; Marmesin; Psoralen; Scoparone; Umbelliferone; Deoxypodophyllotoxin; Dihydroanhydropodorhizol; Lariciresinol; Matairesinol; Cannabidiolic acid; Podophyllotoxin; 3-Hydroxyindolin-2-one; Indolin-2-one; 2'-Deoxymugineic acid; 3''-Deamino-3''-oxonicotianamine; Mugineic acid; 3-Epihydroxymugineic acid; 3-Epihydroxy-2'-deoxymugineic acid; HBOA; DIBOA; DIBOA-glucoside; Picrocrocin; Safranal; Oleanolic acid; trans-Crocetin (beta-D-glucosyl) (beta-D-gentibiosyl) ester; TRIBOA-glucoside; Isoscopoletin; Osthenol; Demethylsuberosin; Secoisolariciresinol; Feruloylagmatine; (+)-Columbianetin; Crocetin dialdehyde; (3S)-3-Hydroxycyclocitral; Dammarenediol-II; beta-D-Glucosyl crocetin; Bis(beta-D-glucosyl) crocetin; beta-D-Gentiobiosyl crocetin; Cannabigerolate; 3,5,7-Trioxododecanoyl-CoA; 2,4-Dihydroxy-6-pentylbenzoate; (-)-Lariciresinol; (-)-Pinoresinol; (+)-Secoisolariciresinol; Ginsenoside Rb1; Protopanaxadiol; Protopanaxatriol; Ginsenoside Rd; Ginsenoside Rg3; Ginsenoside F2; Ginsenoside F1; beta-Citraurin; Bursehernin; (-)-5'-Demethylyatein; Pluviatolide; 6-Hydroxyferuloyl-CoA; 3-(Aminomethyl)indole; (1H-Indol-3-yl)-N-methylmethanamine; Delta9-Tetrahydrocannabinolate; Sideretin; 2,4-Dihydroxycinnamoyl-CoA; Ginsenoside C-K; (20S)-Ginsenoside Rh2; Ginsenoside Rh1; Bergamottin; Epoxybergamottin; 6',7'-Dihydroxybergamottin; 3,5-Dehydroshikimate; 5,8-Dihydroxypsoralen; 8-Hydroxybergapten; 6,7,8-Trihydroxycoumarin; Quillaic acid 3-O-beta-D-glucuronide; Quillaic acid 3-O-beta-D-galactosyl-1,2-beta-D-glucuronide; Quillaic acid 3-O-beta-D-xylosyl-1,3-(beta-D-galactosyl-1,2)-beta-D-glucuronide; Quillaic acid 3-O-alpha-L-rhamnosyl-1,3-(beta-D-galactosyl-1,2)-beta-D-glucuronide; Quillaic acid 3-O-beta-D-xylosyl-1,3-(beta-D-galactosyl-1,2)-beta-D-glucuronide-28-O-beta-D-fucoside; Quillaic acid 3-O-alpha-L-rhamnosyl-1,3-(beta-D-galactosyl-1,2)-beta-D-glucuronide-28-O-beta-D-fucoside; Quillaic acid 3-O-beta-D-xylosyl-1,3-(beta-D-galactosyl-1,2)-beta-D-glucuronide-28-O-alpha-L-rhamnosyl-1,2-beta-D-fucoside; Quillaic acid 3-O-alpha-L-rhamnosyl-1,3-(beta-D-galactosyl-1,2)-beta-D-glucuronide-28-O-alpha-L-rhamnosyl-1,2-beta-D-fucoside; Quillaic acid 3-O-beta-D-xylosyl-1,3-(beta-D-galactosyl-1,2)-beta-D-glucuronide-28-O-beta-D-xylosyl-1,4-alpha-L-rhamnosyl-1,2-beta-D-fucoside; Quillaic acid 3-O-alpha-L-rhamnosyl-1,3-(beta-D-galactosyl-1,2)-beta-D-glucuronide-28-O-beta-D-xylosyl-1,4-alpha-L-rhamnosyl-1,2-beta-D-fucoside; Quillaic acid 3-O-beta-D-xylosyl-1,3-(beta-D-galactosyl-1,2)-beta-D-glucuronide-28-O-beta-D-xylosyl-1,3-beta-D-xylosyl-1,4-alpha-L-rhamnosyl-1,2-beta-D-fucoside; Quillaic acid 3-O-alpha-L-rhamnosyl-1,3-(beta-D-galactosyl-1,2)-beta-D-glucuronide-28-O-beta-D-xylosyl-1,3-beta-D-xylosyl-1,4-alpha-L-rhamnosyl-1,2-beta-D-fucoside; Quillaic acid 3-O-beta-D-xylosyl-1,3-(beta-D-galactosyl-1,2)-beta-D-glucuronide-28-O-beta-D-apiosyl-1,3-beta-D-xylosyl-1,4-alpha-L-rhamnosyl-1,2-beta-D-fucoside; Quillaic acid 3-O-alpha-L-rhamnosyl-1,3-(beta-D-galactosyl-1,2)-beta-D-glucuronide-28-O-beta-D-apiosyl-1,3-beta-D-xylosyl-1,4-alpha-L-rhamnosyl-1,2-beta-D-fucoside; Quillaic acid 3-O-beta-D-xylosyl-1,3-(beta-D-galactosyl-1,2)-beta-D-glucuronide 28-O-beta-D-apiosyl-1,3-beta-D-xylosyl-1,4-(beta-D-glucosyl-1,3)-alpha-L-rhamnosyl-1,2-(alpha-L-rhamnosyl-1,3)-4-O-acetyl-beta-D-fucoside

Related pathways
- Glycolysis / Gluconeogenesis; Citrate cycle (TCA cycle); Cysteine and methionine metabolism; Phenylalanine, tyrosine and tryptophan biosynthesis; Terpenoid backbone biosynthesis
